Coenzyme metabolism > chlorophyll metabolism > chlorophyll catabolism > PAO-phyllobilin pathway > magnesium dechelatase (SGR)
Trochodendron aralioides, MapMan bin assignment (PLAZA 5.0)

Identifier: 7.13.2.5.1
Parent bin: Coenzyme metabolism > chlorophyll metabolism > chlorophyll catabolism > PAO-phyllobilin pathway

Genes assigned to this bin (6):
TAR633G1551, TAR628G0635, TAR291G0008, TAR376G0494, TAR375G0096, TAR374G0943
